Peptidoglycan recycling in Micromonospora eburnea

Class: Cell wall biogenesis. Proteins placed by automatic annotation (unreviewed entries).

Member: anhydro-N-acetylmuramic acid kinase (EC 2.7.1.170). Genes: anmK (GA0070604_1535, A0A1C6U185)
  1,6-anhydro-N-acetyl-beta-muramate + ATP + H2O = N-acetyl-D-muramate 6-phosphate + ADP + H(+) [RHEA:24952]
